L-phenylalanine biosynthesis in Alteracholeplasma palmae J233

Class: Amino-acid biosynthesis. Proteins placed by automatic annotation (unreviewed entries).

Sub-pathway: phenylpyruvate from prephenate
Step 1 of 1: prephenate dehydratase (EC 4.2.1.51). Genes: pheA (BN85401280, U4KNE7)
  prephenate + H(+) = 3-phenylpyruvate + CO2 + H2O [RHEA:21648]
